Nucleotide Salvage Pathway in Algoriphagus ornithinivorans DSM 15282
Subsystem of EMBL GEMs Algoriphagus ornithinivorans DSM 15282, a genome-scale metabolic model of Algoriphagus ornithinivorans DSM 15282. It holds 94 reactions and 47 genes.
The model file names no subsystems; reactions are grouped by the subsystem or pathway that their identifiers have in BiGG, VMH, KEGG or MetaCyc, so a group may be only a fragment of its pathway.

1. Adenylate kinase (ADK1), EC 2.7.4.3
   AMP + ATP ⇌ 2 ADP  (cytosol)
   Genes: BM073_RS14140

2. Adentylate kinase (GTP) (ADK3), EC 2.7.4.4
   AMP + GTP ⇌ ADP + GDP  (cytosol)
   Genes: gmk or BM073_RS14140

3. Ap4A synthetase (AP4AS), EC 2.7.7
   2 ATP + H+ → P1,P4-Bis(5'-adenosyl) tetraphosphate + Diphosphate  (cytosol)
   Genes: lysS

4. Ap4A hydrolase (AP4AH), EC 3.6.1.41
   P1,P4-Bis(5'-adenosyl) tetraphosphate + H2O → 2 ADP + 2 H+  (cytosol)

5. ATP amine hydrolysis (spontaneous) (ATPHs), EC 3.5.4.18
   ATP + H+ + H2O → ITP + Ammonium  (cytosol)
   Genes: none (spontaneous)

6. Adentylate kinase (ITP) (ADK4)
   AMP + ITP ⇌ ADP + IDP  (cytosol)
   Genes: BM073_RS14140

7. Nucleoside-triphosphatase (ITP) (NTP10), EC 3.6.1.5
   H2O + ITP → H+ + IDP + Phosphate  (cytosol)
   Genes: yjjX or rsgA

8. Nucleoside triphosphate pyrophosphorylase (itp) (NTPP9), EC 3.6.1.8
   H2O + ITP → H+ + IMP + Diphosphate  (cytosol)
   Genes: mazG or BM073_RS09700

9. Cytosine deaminase (CSND), EC 3.5.4.1
   Cytosine + H+ + H2O → Ammonium + Uracil  (cytosol)
   Genes: BM073_RS06045

10. Deoxyuridine phosphorylase (DURIPP), EC 2.4.2.4
   Deoxyuridine + Phosphate ⇌ 2-Deoxy-D-ribose 1-phosphate + Uracil  (cytosol)
   Genes: BM073_RS04635

11. Purine-nucleoside phosphorylase (Deoxyadenosine) (PUNP2), EC 2.4.2.1
   Deoxyadenosine + Phosphate ⇌ 2-Deoxy-D-ribose 1-phosphate + Adenine  (cytosol)
   Genes: BM073_RS04635

12. Purine-nucleoside phosphorylase (Deoxyguanosine) (PUNP4), EC 2.4.2.4
   Deoxyguanosine + Phosphate ⇌ 2-Deoxy-D-ribose 1-phosphate + Guanine  (cytosol)
   Genes: BM073_RS04635

13. Purine-nucleoside phosphorylase (Deoxyinosine) (PUNP6), EC 2.4.2.4
   Deoxyinosine + Phosphate ⇌ 2-Deoxy-D-ribose 1-phosphate + Hypoxanthine  (cytosol)
   Genes: BM073_RS04635

14. Hypoxanthine dehydrogenase (HXAND), EC 1.17.1.4
   H2O + Hypoxanthine + NAD+ → H+ + NADH + Xanthine  (cytosol)
   Genes: BM073_RS04135

15. Purine-nucleoside phosphorylase (Xanthosine) (PUNP7), EC 2.4.2.1
   Phosphate + Xanthosine ⇌ Alpha-D-Ribose 1-phosphate + Xanthine  (cytosol)
   Genes: BM073_RS04635

16. Purine-nucleoside phosphorylase (Adenosine) (PUNP1), EC 2.4.2.1
   Adenosine + Phosphate ⇌ Adenine + Alpha-D-Ribose 1-phosphate  (cytosol)
   Genes: BM073_RS04635

17. Adenine deaminase (ADD), EC 3.5.4.2
   Adenine + H+ + H2O → Hypoxanthine + Ammonium  (cytosol)
   Genes: ade or BM073_RS16860

18. Hypoxanthine phosphoribosyltransferase (Hypoxanthine) (HXPRT), EC 2.4.2.8
   Hypoxanthine + 5-Phospho-alpha-D-ribose 1-diphosphate → IMP + Diphosphate  (cytosol)
   Genes: hpt

19. Purine-nucleoside phosphorylase (Inosine) (PUNP5), EC 2.4.2.15
   Inosine + Phosphate ⇌ Hypoxanthine + Alpha-D-Ribose 1-phosphate  (cytosol)
   Genes: BM073_RS04635

20. Purine-nucleoside phosphorylase (Guanosine) (PUNP3), EC 2.4.2.15
   Guanosine + Phosphate ⇌ Guanine + Alpha-D-Ribose 1-phosphate  (cytosol)
   Genes: BM073_RS04635

21. Guanine deaminase (GUAD), EC 3.5.4.3
   Guanine + H+ + H2O → Ammonium + Xanthine  (cytosol)
   Genes: BM073_RS05445 or BM073_RS17355

22. Xanthine dehydrogenase (XAND), EC 1.17.1.4
   H2O + NAD+ + Xanthine → H+ + NADH + Urate  (cytosol)
   Genes: BM073_RS04135

23. Guanine phosphoribosyltransferase (GUAPRT), EC 2.4.2.8
   Guanine + 5-Phospho-alpha-D-ribose 1-diphosphate → GMP + Diphosphate  (cytosol)
   Genes: hpt

24. Guanylate kinase (GMP:ATP) (GK1), EC 2.7.4.8
   ATP + GMP ⇌ ADP + GDP  (cytosol)
   Genes: gmk

25. 5'-nucleotidase (GMP) (NTD9), EC 3.1.3.5
   GMP + H2O → Guanosine + Phosphate  (cytosol)
   Genes: BM073_RS13075

26. Uracil phosphoribosyltransferase (UPPRT), EC 2.4.2.9
   5-Phospho-alpha-D-ribose 1-diphosphate + Uracil → Diphosphate + UMP  (cytosol)
   Genes: upp or pyrR or BM073_RS16675

27. 5'-nucleotidase (UMP) (NTD2), EC 3.1.3.5
   H2O + UMP → Phosphate + Uridine  (cytosol)
   Genes: BM073_RS13075 or BM073_RS16275

28. Uridine kinase  ATPUridine (URIK1), EC 2.7.1.48
   ATP + Uridine → ADP + H+ + UMP  (cytosol)
   Genes: BM073_RS09705

29. UMP kinase (UMPK), EC 2.7.4.4
   ATP + UMP ⇌ ADP + UDP  (cytosol)
   Genes: pyrH or cmk

30. Uridine kinase (GTP:Uridine) (URIK2), EC 2.7.1.48
   GTP + Uridine → GDP + H+ + UMP  (cytosol)
   Genes: BM073_RS09705

31. Cytidylate kinase (CMP) (CYTK1), EC 2.7.4.25
   ATP + CMP ⇌ ADP + CDP  (cytosol)
   Genes: cmk

32. Nucleoside-diphosphate kinase (ATP:CDP) (NDPK3), EC 2.7.4.6
   ATP + CDP ⇌ ADP + CTP  (cytosol)
   Genes: BM073_RS06095

33. Nucleoside-triphosphatase (CTP) (NTP5), EC 3.6.1.5
   CTP + H2O → CDP + H+ + Phosphate  (cytosol)
   Genes: rsgA

34. Pyruvate kinase(4) (PYK4), EC 2.7.1.40
   CDP + H+ + Phosphoenolpyruvate → CTP + Pyruvate  (cytosol)
   Genes: pyk

35. Nucleoside triphosphate pyrophosphorylase (ctp) (NTPP4), EC 3.6.1.8
   CTP + H2O → CMP + H+ + Diphosphate  (cytosol)
   Genes: mazG

36. Ribonucleoside triphosphate reductase  CTP (RNTR3), EC 1.17.4.2
   CTP + Reduced thioredoxin → DCTP + H2O + Oxidized thioredoxin  (cytosol)
   Genes: BM073_RS01415 or WP_091651957.1 or BM073_RS06495

37. Nucleoside-diphosphate kinase (ATP:dCDP) (NDPK7), EC 2.7.4.6
   ATP + DCDP ⇌ ADP + DCTP  (cytosol)
   Genes: BM073_RS06095

38. Nucleoside triphosphate pyrophosphorylase (dctp) (NTPP3), EC 3.6.1.65
   DCTP + H2O → DCMP + H+ + Diphosphate  (cytosol)
   Genes: mazG

39. Cytidylate kinase (dCMP) (CYTK2), EC 2.7.4.25
   ATP + DCMP ⇌ ADP + DCDP  (cytosol)
   Genes: cmk

40. 5'-nucleotidase (dCMP) (NTD3), EC 3.1.3.89
   DCMP + H2O → Deoxycytidine + Phosphate  (cytosol)
   Genes: BM073_RS13075

41. Deoxycytidine deaminase (DCYTD), EC 3.5.4.5
   Deoxycytidine + H+ + H2O → Deoxyuridine + Ammonium  (cytosol)
   Genes: BM073_RS07155

42. Deoxyuridine kinase (ATP:Deoxyuridine) (DURIK1), EC 2.7.1.21
   ATP + Deoxyuridine → ADP + DUMP + H+  (cytosol)
   Genes: BM073_RS06305

43. 5'-nucleotidase (dUMP) (NTD1), EC 3.1.3.89
   DUMP + H2O → Deoxyuridine + Phosphate  (cytosol)
   Genes: BM073_RS13075 or BM073_RS16275

44. Thymidylate synthase (TMDS), EC 2.1.1.45
   DUMP + 5,10-Methylenetetrahydrofolate → 7,8-Dihydrofolate + DTMP  (cytosol)
   Genes: BM073_RS12360

45. DTMP kinase (DTMPK), EC 2.7.4.9
   ATP + DTMP ⇌ ADP + DTDP  (cytosol)

46. Nucleoside-diphosphate kinase (ATP:dTDP) (NDPK4), EC 2.7.4.6
   ATP + DTDP ⇌ ADP + DTTP  (cytosol)
   Genes: BM073_RS06095

47. Nucleoside triphosphate pyrophosphorylase (dttp) (NTPP7), EC 3.6.1.19
   DTTP + H2O → DTMP + H+ + Diphosphate  (cytosol)
   Genes: mazG

48. 5'-nucleotidase (dTMP) (NTD5), EC 3.1.3.89
   DTMP + H2O → Phosphate + Thymidine  (cytosol)
   Genes: BM073_RS13075 or BM073_RS16275

49. Thymidine kinase (ATP:thymidine) (TMDK1), EC 2.7.1.21
   ATP + Thymidine → ADP + DTMP + H+  (cytosol)
   Genes: BM073_RS06305

50. Uridylate kinase (dUMP) (URIDK2r), EC 2.7.4.9
   ATP + DUMP ⇌ ADP + DUDP  (cytosol)
   Genes: cmk

51. Nucleoside-diphosphate kinase (ATP:dUDP) (NDPK6), EC 2.7.4.6
   ATP + DUDP ⇌ ADP + DUTP  (cytosol)
   Genes: BM073_RS06095

52. DUTP diphosphatase (DUTPDP), EC 3.6.1.23
   DUTP + H2O → DUMP + H+ + Diphosphate  (cytosol)
   Genes: mazG

53. Ribonucleoside-triphosphate reductase (CTP) (flavodoxin) (RNTR3c)
   CTP + Flavodoxin (reduced) - obsolete → DCTP + H2O + Flavodoxin (oxidized) - obsolete  (cytosol)

54. Ribonucleoside-diphosphate reductase (CDP) (RNDR3), EC 1.17.4.1
   CDP + Reduced thioredoxin → DCDP + H2O + Oxidized thioredoxin  (cytosol)
   Genes: trxA or (BM073_RS16605 and BM073_RS16610) or (WP_091651957.1 and BM073_RS16605 and BM073_RS16610) or (BM073_RS06495 and BM073_RS16605 and BM073_RS16610)

55. Diguanylate cyclase (DGUNC)
   2 GTP → 2 Diphosphate + Cyclic diguanosine monophosphate  (cytosol)
   Genes: BM073_RS02245 or BM073_RS02390 or BM073_RS07345 or BM073_RS12585 or BM073_RS12795 or BM073_RS15045

56. GTP amine hydrolysis (spontaneous) (GTPHs)
   GTP + H+ + H2O → Ammonium + XTP  (cytosol)
   Genes: none (spontaneous)

57. Nucleoside triphosphate pyrophosphorylase (xtp) (NTPP11), EC 3.6.1.66
   H2O + XTP → H+ + Diphosphate + Xanthosine 5'-phosphate  (cytosol)
   Genes: BM073_RS09700

58. 5'-nucleotidase (XMP) (NTD10), EC 3.1.3.5
   H2O + Xanthosine 5'-phosphate → Phosphate + Xanthosine  (cytosol)
   Genes: BM073_RS13075

59. Xanthosine hydrolase (XTSNH), EC 3.2.2.1
   H2O + Xanthosine → D-Ribose + Xanthine  (cytosol)
   Genes: BM073_RS12715

60. Inosine hydrolase (INSH), EC 3.2.2.8
   H2O + Inosine → Hypoxanthine + D-Ribose  (cytosol)
   Genes: BM073_RS12715

61. Linear diguanylate phosphodiesterase (LDGUNPD)
   H2O + 5-Phosphoguanylyl(3->5)guanosine → 2 GMP + H+  (cytosol)

62. Nucleoside-diphosphate kinase (ATP:GDP) (NDPK1), EC 2.7.4.6
   ATP + GDP ⇌ ADP + GTP  (cytosol)
   Genes: BM073_RS06095

63. Nucleoside-diphosphate kinase (ATP:UDP) (NDPK2), EC 2.7.4.6
   ATP + UDP ⇌ ADP + UTP  (cytosol)
   Genes: BM073_RS06095

64. Nucleoside triphosphate pyrophosphorylase (utp) (NTPP8), EC 3.6.1.8
   H2O + UTP → H+ + Diphosphate + UMP  (cytosol)
   Genes: mazG

65. Ribonucleoside triphosphate reductase  UTP (RNTR4), EC 1.17.4.2
   Reduced thioredoxin + UTP → DUTP + H2O + Oxidized thioredoxin  (cytosol)
   Genes: BM073_RS01415 or WP_091651957.1 or BM073_RS06495

66. Nicotinate-nucleotide adenylyltransferase (NNATr), EC 2.7.7.18
   ATP + H+ + Nicotinate D-ribonucleotide ⇌ Deamino-NAD+ + Diphosphate  (cytosol)
   Genes: nadD

67. 5'-nucleotidase (CMP) (NTD4), EC 3.1.3.91
   CMP + H2O → Cytidine + Phosphate  (cytosol)
   Genes: BM073_RS13075 or surE

68. Cytidine deaminase (CYTD), EC 3.5.4.5
   Cytidine + H+ + H2O → Ammonium + Uridine  (cytosol)
   Genes: BM073_RS07155

69. ATP:cytidine 5'-phosphotransferase (CYTDK1), EC 2.7.1.48
   ATP + Cytidine → ADP + CMP + H+  (cytosol)
   Genes: BM073_RS09705

70. Cytidine kinase (GTP) (CYTDK2), EC 2.7.1.48
   Cytidine + GTP → CMP + GDP + H+  (cytosol)
   Genes: BM073_RS09705

71. 5'-nucleotidase (AMP) (NTD7), EC 3.1.3.5
   AMP + H2O → Adenosine + Phosphate  (cytosol)
   Genes: BM073_RS13075 or surE

72. Adenosine kinase (ADNK1), EC 2.7.1.74
   Adenosine + ATP → ADP + AMP + H+  (cytosol)
   Genes: BM073_RS10670 or BM073_RS13845 or BM073_RS14140

73. Nucleoside-triphosphatase (GTP) (NTP3), EC 3.6.5.6
   GTP + H2O → GDP + H+ + Phosphate  (cytosol)
   Genes: rsgA

74. Nucleoside triphosphate pyrophosphorylase (gtp) (NTPP2), EC 3.6.1.8
   GTP + H2O → GMP + H+ + Diphosphate  (cytosol)
   Genes: mazG

75. Nucleoside triphosphate pyrophosphorylase (atp) (NTPP6), EC 3.6.1.8
   ATP + H2O → AMP + H+ + Diphosphate  (cytosol)
   Genes: mazG

76. Pyruvate kinase(2) (PYK2), EC 2.7.1.40
   H+ + Phosphoenolpyruvate + UDP → Pyruvate + UTP  (cytosol)
   Genes: pyk

77. Pyruvate kinase(3) (PYK3), EC 2.7.1.40
   GDP + H+ + Phosphoenolpyruvate → GTP + Pyruvate  (cytosol)
   Genes: pyk

78. Ribonucleoside-diphosphate reductase (ADP) (RNDR1), EC 1.17.4.1
   ADP + Reduced thioredoxin → DADP + H2O + Oxidized thioredoxin  (cytosol)
   Genes: trxA or (BM073_RS16605 and BM073_RS16610) or (WP_091651957.1 and BM073_RS16605 and BM073_RS16610) or (BM073_RS06495 and BM073_RS16605 and BM073_RS16610)

79. Deoxyadenylate kinase (DADK), EC 2.7.4.3
   ATP + DAMP ⇌ ADP + DADP  (cytosol)
   Genes: BM073_RS14140 or BM073_RS17600

80. Nucleoside-diphosphate kinase (ATP:dADP) (NDPK8), EC 2.7.4.6
   ATP + DADP ⇌ ADP + DATP  (cytosol)
   Genes: BM073_RS06095

81. DATP amine hydrolysis (spontaneous) (DATPHs)
   DATP + H+ + H2O → DITP + Ammonium  (cytosol)
   Genes: none (spontaneous)

82. Nucleoside triphosphate pyrophosphorylase (ditp) (NTPP10), EC 3.6.1.66
   DITP + H2O → DIMP + H+ + Diphosphate  (cytosol)
   Genes: mazG or BM073_RS09700

83. 5'-nucleotidase (dIMP) (NTD12)
   DIMP + H2O → Deoxyinosine + Phosphate  (cytosol)

84. Nucleoside triphosphate pyrophosphorylase (datp) (NTPP5), EC 3.6.1.19
   DATP + H2O → DAMP + H+ + Diphosphate  (cytosol)
   Genes: mazG

85. 5'-nucleotidase (dAMP) (NTD6), EC 3.1.3.89
   DAMP + H2O → Deoxyadenosine + Phosphate  (cytosol)
   Genes: BM073_RS13075

86. Ribonucleoside-diphosphate reductase (GDP) (RNDR2), EC 1.17.4.1
   GDP + Reduced thioredoxin → DGDP + H2O + Oxidized thioredoxin  (cytosol)
   Genes: trxA or (BM073_RS16605 and BM073_RS16610) or (WP_091651957.1 and BM073_RS16605 and BM073_RS16610) or (BM073_RS06495 and BM073_RS16605 and BM073_RS16610)

87. Deoxyguanylate kinase (dGMP:ATP) (DGK1), EC 2.7.4.8
   ATP + DGMP ⇌ ADP + DGDP  (cytosol)
   Genes: gmk

88. Nucleoside-diphosphate kinase (ATP:dGDP) (NDPK5), EC 2.7.4.6
   ATP + DGDP ⇌ ADP + DGTP  (cytosol)
   Genes: BM073_RS06095

89. Nucleoside triphosphate pyrophosphorylase (dgtp) (NTPP1), EC 3.6.1.19
   DGTP + H2O → DGMP + H+ + Diphosphate  (cytosol)
   Genes: mazG

90. 5'-nucleotidase (dGMP) (NTD8), EC 3.1.3.89
   DGMP + H2O → Deoxyguanosine + Phosphate  (cytosol)
   Genes: BM073_RS13075

91. Nucleoside triphosphate tripolyhydrolase (NTPTP1), EC 3.1.5.1
   DGTP + H2O → Deoxyguanosine + Inorganic triphosphate  (cytosol)
   Genes: dgt

92. Ribonucleoside-diphosphate reductase (UDP) (RNDR4), EC 1.17.4.1
   Reduced thioredoxin + UDP → DUDP + H2O + Oxidized thioredoxin  (cytosol)
   Genes: trxA or (BM073_RS16605 and BM073_RS16610) or (WP_091651957.1 and BM073_RS16605 and BM073_RS16610) or (BM073_RS06495 and BM073_RS16605 and BM073_RS16610)

93. Ribonucleoside triphosphate reductase  ATP (RNTR1), EC 1.17.4.2
   ATP + Reduced thioredoxin → DATP + H2O + Oxidized thioredoxin  (cytosol)
   Genes: BM073_RS01415 or WP_091651957.1 or BM073_RS06495

94. Ribonucleoside triphosphate reductase  GTP (RNTR2), EC 1.17.4.2
   GTP + Reduced thioredoxin → DGTP + H2O + Oxidized thioredoxin  (cytosol)
   Genes: BM073_RS01415 or WP_091651957.1 or BM073_RS06495

Genes: ade, BM073_RS16860, BM073_RS14140, gmk, BM073_RS10670, BM073_RS13845, lysS, BM073_RS06045, BM073_RS07155, BM073_RS09705, cmk, BM073_RS17600, BM073_RS02245, BM073_RS02390, BM073_RS07345, BM073_RS12585, BM073_RS12795, BM073_RS15045, BM073_RS06305, BM073_RS04635, mazG, BM073_RS05445, BM073_RS17355, hpt, BM073_RS04135, BM073_RS12715, BM073_RS06095, nadD, BM073_RS13075, BM073_RS16275, surE, yjjX, rsgA, BM073_RS09700, dgt, pyk, trxA, BM073_RS16605, BM073_RS16610, WP_091651957.1, BM073_RS06495, BM073_RS01415, BM073_RS12360, pyrH, upp, pyrR, BM073_RS16675